Organism: Zea mays NC358
Source: MaizeGDB_E2P2_NC358 E2P2 pathway table (computationally predicted pathway/genome database)

Reaction steps:
1. nicotinamide + H2O => ammonium + nicotinate (EC 3.5.1.19)
   enzyme: nicotinamidase, encoded by Zm00037ab054910, Zm00037ab077090, Zm00037ab185450, Zm00037ab218840, Zm00037ab240090, Zm00037ab249370, Zm00037ab258230
   follows step 5
2. nicotinate + 5-phospho-α-D-ribose 1-diphosphate + ATP + H2O => β-nicotinate D-ribonucleotide + diphosphate + ADP + phosphate (EC 6.3.4.21)
   enzyme: nicotinate phosphoribosyltransferase, encoded by Zm00037ab064010, Zm00037ab083220, Zm00037ab427270
3. β-nicotinate D-ribonucleotide + ATP + H+ => nicotinate adenine dinucleotide + diphosphate (EC 2.7.7.18)
   enzyme: nicotinate-nucleotide adenylyltransferase, encoded by Zm00037ab193200
4. ATP + nicotinate adenine dinucleotide + L-glutamine + H2O => H+ + L-glutamate + AMP + diphosphate + NAD+ (EC 6.3.5.1)
   enzyme: NAD(+) synthase (glutamine-hydrolyzing), encoded by Zm00037ab094910
5. a [histone]-N6-acetyl-L-lysine + NAD+ + H2O => a [histone]-L-lysine + 2''-O-acetyl-ADP-ribose + nicotinamide (EC 2.3.1.286)
   no enzyme is linked to this step in the database

Genes (12): Zm00037ab054910, Zm00037ab077090, Zm00037ab185450, Zm00037ab218840, Zm00037ab240090, Zm00037ab249370, Zm00037ab258230, Zm00037ab064010, Zm00037ab083220, Zm00037ab427270, Zm00037ab193200, Zm00037ab094910

Pathway name: NAD salvage pathway V (PNC V cycle)

Identifier: PWY3O-4107
Synonyms: Preiss-Handler pathway
Pathway class: NAD Biosynthesis
Linked pathways: β-nicotinate D-ribonucleotide -> NAD de novo biosynthesis II (from tryptophan) -> nicotinate riboside salvage pathway I; nicotinamide -> nicotinamide riboside salvage pathway II; NAD+ -> NAD salvage pathway IV (from nicotinamide riboside)
Evidence in the reference record: computational
References: PMID 11884393

Summary (from the reference record of this pathway):
Nicotinamide adenine dinucleotide (NAD) is an essential cofactor for cellular redox reactions and energy metabolism. NAD also has been shown to be an important substrate in a variety of biological processes, including transcriptional regulation, DNA repair, calcium-dependent signaling pathways, calorie-restriction-mediated life-span extension and age-associated diseases [PMID 12736687, 12648681]. NAD appears to affect these processes by regulating the Sir2p family of NAD-dependent deacetylases (Sirtuins) [PMID 12648681]. 

There are a number of pathways for NAD biosynthesis. In yeast and most other organisms, the two major pathways are de novo synthesis of NAD (the de novo pathway) and regeneration of NAD from its nicotinamide degradation products (the NAD salvage pathway) [PMID 12972620, 12648681]. NAD is synthesized de novo from tryptophan via kynurenine [PMID 12972620]. In this pathway tryptophan is converted to nicotinic acid mononucleotide (NAMN) in 6 enzymatic steps (catalyzed by Bna1-2p, and Bna4-7p) and one non-enzymatic step [PMID 12972620]. At NAMN the de novo pathway converges with the NAD salvage pathway and the last two steps to NAD are shared [PMID 12972620, 12648681]. In the yeast NAD salvage pathway, the vitamin precursors nicotinamide and nicotinic acid are converted to NAMN, the point of convergence with the de novo pathway [PMID 12648681]. The steps from nicotinic acid to NAD were elucidated by Preiss and Handler and are sometimes referred to as the Preiss-Handler pathway [PMID 13416279, 13563526]. Yeast can also import extracellular nicotinic acid into the cell by the permease Tna1p and then convert it into NAD via the Preiss-Handler pathway [PMID 12648681].

There are four additional pathways for synthesizing NAD in yeast: two salvage pathways from the vitamin precursor nicotinamide riboside (NR) and two salvage pathways from nicotinic acid riboside (NaR) [PMID 15137942, 17482543, 17914902]. Three of these salvage pathways converge first with the NAD salvage pathway and then with the de novo pathway, while the fourth, the NR salvage pathway I, is independent of both of these pathways. In the NR salvage pathway I, NR is phosphorylated to nicotinamide mononucleotide by the kinase Nrk1p, and then adenylated to NAD by Nma1p or Nma2p [PMID 15137942]. Bacteria such as Haemophilus influenza that lack the enzymes of the de novo and Preiss-Handler pathway can synthesize NAD from NR and nicotinamide mononucleotide as well [PMID 15137942]. Humans also appear to have this NR salvage pathway [PMID 15137942]. Yeast have a second NR salvage pathway (NR salvage pathway II) that is independent of Nrk1p; in NR salvage pathway II NR is split into a ribosyl product and nicotinamide, which is subsequently converted to NAD via enzymes of the NAD salvage pathway and de novo pathway [PMID 17482543]. The initial steps in the two NaR salvage pathways are similar to those of the NR salvage pathways and are catalyzed by the same enzymes; Nrk1p catalyzes the first step in the NR and NaR salvage pathways I and Urh1p and Pnp1p catalyze the first steps of the NR and NaR salvage pathways II [PMID 17914902].
